Organism: Lacunisphaera limnophila IG16b, genome GCF_001746835.1 (Verrucomicrobiota); 3 of 6 orthologous groups of one pathway present.

- PpsA, Phosphoenolpyruvate synthase/pyruvate phosphate dikinase (COG0574; EC 2.7.9.1;EC 2.7.9.2): Verru16B_RS01845 (WP_069963551.1, 927 aa)
- PckG, Phosphoenolpyruvate carboxykinase, GTP-dependent (COG1274; EC 4.1.1.32): Verru16B_RS04320 (WP_069961135.1, 608 aa)
- SuhB, Archaeal fructose-1,6-bisphosphatase (COG0483; EC 3.1.3.11): Verru16B_RS08265 (WP_069961839.1, 255 aa), Verru16B_RS15340 (WP_069963103.1, 266 aa)
Not found in this genome: PckA (COG1866), Fbp (COG0158), FbpC (COG3855)

Pathway or system: Gluconeogenesis.
